A KEGG organism pathway
Organism: Rhagoletis zephyria (snowberry fruit fly) (Eukaryotes > Animals > Insects > Diptera)
Genes are placed on KEGG's reference pathway by orthology. The organism may not use every step.

## Reaction sequence 1
Step 1: Acetyl-CoA + Oxaloacetate <=> Citrate. Citrate + CoA <=> Acetyl-CoA + H2O + Oxaloacetate (R00351, EC 2.3.3.1). Catalysed by citrate synthase: kdn (108359922), 108364246.
Step 2: Citrate <=> Isocitrate. Citrate <=> cis-Aconitate + H2O (R01325, EC 4.2.1.3). Catalysed by aconitate hydratase: LOC108367319 (108367319), LOC108367673 (108367673), LOC108369364 (108369364), 108365122, 108358546. Then: Isocitrate <=> cis-Aconitate + H2O (R01900, EC 4.2.1.3). Catalysed by aconitate hydratase: LOC108367319, LOC108367673, LOC108369364, 108365122, 108358546. Alternatively: Citrate <=> Isocitrate (R01324, EC 4.2.1.3). Catalysed by aconitate hydratase: LOC108367319, LOC108367673, LOC108369364, 108365122, 108358546.
Step 3: Isocitrate => 2-Oxoglutarate. Isocitrate + NADP+ <=> Oxalosuccinate + NADPH + H+ (R01899, EC 1.1.1.42). Catalysed by isocitrate dehydrogenase: 108377726, 108377728, 108378806, 108380227. Then: Oxalosuccinate <=> 2-Oxoglutarate + CO2 (R00268, EC 1.1.1.42). Catalysed by isocitrate dehydrogenase: 108377726, 108377728, 108378806, 108380227. Alternatively: Isocitrate + NADP+ <=> 2-Oxoglutarate + CO2 + NADPH + H+ (R00267, EC 1.1.1.42). Catalysed by isocitrate dehydrogenase: 108377726, 108377728, 108378806, 108380227. Alternatively: Isocitrate + NAD+ <=> 2-Oxoglutarate + CO2 + NADH + H+ (R00709, EC 1.1.1.41). Catalysed by isocitrate dehydrogenase (NAD+): 108366884, 108376050, Idh3g (108378065), Idh3b (108371970), Idh3a (108363174), 108373216.
Step 4: 2-Oxoglutarate + Enzyme N6-(lipoyl)lysine => [Dihydrolipoyllysine-residue succinyltransferase] S-succinyldihydrolipoyllysine. 2-Oxoglutarate + Thiamin diphosphate <=> 3-Carboxy-1-hydroxypropyl-ThPP + CO2 (R00621, EC 1.2.4.2). Catalysed by 2-oxoglutarate dehydrogenase E1 component: 108377908, 108365435, 108366024. Then: 3-Carboxy-1-hydroxypropyl-ThPP + Enzyme N6-(lipoyl)lysine <=> [Dihydrolipoyllysine-residue succinyltransferase] S-succinyldihydrolipoyllysine + Thiamin diphosphate (R03316, EC 1.2.4.2). Catalysed by 2-oxoglutarate dehydrogenase E1 component: 108377908, 108365435, 108366024. Alternatively: 2-Oxoglutarate + Enzyme N6-(lipoyl)lysine <=> [Dihydrolipoyllysine-residue succinyltransferase] S-succinyldihydrolipoyllysine + CO2 (R01700, EC 1.2.4.2). Catalysed by 2-oxoglutarate dehydrogenase E1 component: 108377908, 108365435, 108366024.
Step 5: [Dihydrolipoyllysine-residue succinyltransferase] S-succinyldihydrolipoyllysine <=> Succinyl-CoA + Enzyme N6-(dihydrolipoyl)lysine. Succinyl-CoA + Enzyme N6-(dihydrolipoyl)lysine <=> CoA + [Dihydrolipoyllysine-residue succinyltransferase] S-succinyldihydrolipoyllysine (R02570, EC 2.3.1.61). Catalysed by 2-oxoglutarate dehydrogenase E2 component (dihydrolipoamide succinyltransferase): 108362318.
Step 6: Enzyme N6-(dihydrolipoyl)lysine <=> Enzyme N6-(lipoyl)lysine. Enzyme N6-(dihydrolipoyl)lysine + NAD+ <=> Enzyme N6-(lipoyl)lysine + NADH + H+ (R07618, EC 1.8.1.4). Catalysed by dihydrolipoyl dehydrogenase: 108375054.
Step 7: Succinyl-CoA <=> Succinate. GTP + Succinate + CoA <=> GDP + Orthophosphate + Succinyl-CoA (R00432, EC 6.2.1.4). Catalysed by succinyl-CoA synthetase alpha subunit: LOC108369937 (108369937), Scsalpha1 (108361883), 108358536; succinyl-CoA synthetase beta subunit: ScsbetaG (108371568), 108382002, ScsbetaA (108363794). Alternatively: ITP + Succinate + CoA <=> IDP + Orthophosphate + Succinyl-CoA (R00727, EC 6.2.1.4). Catalysed by succinyl-CoA synthetase alpha subunit: LOC108369937, Scsalpha1, 108358536; succinyl-CoA synthetase beta subunit: ScsbetaG, 108382002, ScsbetaA.
Step 8: Succinate <=> Fumarate. Quinone + Succinate <=> Hydroquinone + Fumarate (R02164, EC 1.3.5.1). Catalysed by succinate dehydrogenase (ubiquinone) flavoprotein subunit: 108377866, SdhA (108364711), 108364712; succinate dehydrogenase (ubiquinone) iron-sulfur subunit: 108376258, 108360108, SdhB (108362890); succinate dehydrogenase (ubiquinone) cytochrome b560 subunit: 108368667, 108370940; succinate dehydrogenase (ubiquinone) membrane anchor subunit: SdhD (108363195); succinate dehydrogenase iron-sulfur subunit: 108370724.
Step 9: Fumarate <=> (S)-Malate. (S)-Malate <=> Fumarate + H2O (R01082, EC 4.2.1.2). Catalysed by fumarate hydratase, class II: LOC108360277 (108360277).
Step 10: (S)-Malate <=> Oxaloacetate. (S)-Malate + NAD+ <=> Oxaloacetate + NADH + H+ (R00342, EC 1.1.1.37). Catalysed by malate dehydrogenase: 108382054, Mdh1 (108374068); malate dehydrogenase: 108378326, Mdh2 (108371031), 108371296, 108371473, 108366201.

## Reaction sequence 2
Step 1: Pyruvate + Thiamin diphosphate => 2-(alpha-Hydroxyethyl)thiamine diphosphate. Pyruvate + Thiamin diphosphate <=> 2-(alpha-Hydroxyethyl)thiamine diphosphate + CO2 (R00014, EC 1.2.4.1). Catalysed by pyruvate dehydrogenase E1 component subunit alpha: 108379514, 108380795, 108361538, 108361546; pyruvate dehydrogenase E1 component subunit beta: 108367676, 108377958, 108382405, Pdhb (108365191).
Step 2: 2-(alpha-Hydroxyethyl)thiamine diphosphate + Enzyme N6-(lipoyl)lysine <=> [Dihydrolipoyllysine-residue acetyltransferase] S-acetyldihydrolipoyllysine + Thiamin diphosphate (R03270, EC 1.2.4.1). Catalysed by pyruvate dehydrogenase E1 component subunit alpha: 108379514, 108380795, 108361538, 108361546; pyruvate dehydrogenase E1 component subunit beta: 108367676, 108377958, 108382405, Pdhb.
Step 3: [Dihydrolipoyllysine-residue acetyltransferase] S-acetyldihydrolipoyllysine <=> Acetyl-CoA + Enzyme N6-(dihydrolipoyl)lysine. Acetyl-CoA + Enzyme N6-(dihydrolipoyl)lysine <=> CoA + [Dihydrolipoyllysine-residue acetyltransferase] S-acetyldihydrolipoyllysine (R02569, EC 2.3.1.12). Catalysed by pyruvate dehydrogenase E2 component (dihydrolipoyllysine-residue acetyltransferase): muc (108373179).
Alternative to steps 1-3: Pyruvate => Acetyl-CoA. Pyruvate + CoA + NAD+ <=> Acetyl-CoA + CO2 + NADH + H+ (R00209, EC 1.2.1.104). Catalysed by pyruvate dehydrogenase E1 component subunit alpha: 108379514, 108380795, 108361538, 108361546; pyruvate dehydrogenase E1 component subunit beta: 108367676, 108377958, 108382405, Pdhb; dihydrolipoyl dehydrogenase: 108375054; pyruvate dehydrogenase E2 component (dihydrolipoyllysine-residue acetyltransferase): muc.
Step 4: Enzyme N6-(dihydrolipoyl)lysine <=> Enzyme N6-(lipoyl)lysine. Reaction R07618 (108375054), as in step 6 of reaction sequence 1.

## Further reactions
Oxaloacetate => Phosphoenolpyruvate. GTP + Oxaloacetate <=> GDP + Phosphoenolpyruvate + CO2 (R00431, EC 4.1.1.32). Catalysed by phosphoenolpyruvate carboxykinase (GTP): 108359846, Pepck1 (108373195).
Oxaloacetate => Phosphoenolpyruvate. ITP + Oxaloacetate <=> IDP + Phosphoenolpyruvate + CO2 (R00726, EC 4.1.1.32). Catalysed by phosphoenolpyruvate carboxykinase (GTP): 108359846, Pepck1.
Pyruvate => Oxaloacetate. ATP + Pyruvate + HCO3- <=> ADP + Orthophosphate + Oxaloacetate (R00344, EC 6.4.1.1). Catalysed by pyruvate carboxylase: 108379644, PCB (108360530).

## Compounds on the reference map, across all species
Pyruvate; Acetyl-CoA; 2-Oxoglutarate; Oxaloacetate; Succinate; Thiamin diphosphate; Phosphoenolpyruvate; Succinyl-CoA; Fumarate; (S)-Malate; Citrate; Isocitrate; cis-Aconitate; 2-(alpha-Hydroxyethyl)thiamine diphosphate; Oxalosuccinate; 3-Carboxy-1-hydroxypropyl-ThPP; Enzyme N6-(lipoyl)lysine; Enzyme N6-(dihydrolipoyl)lysine; [Dihydrolipoyllysine-residue succinyltransferase] S-succinyldihydrolipoyllysine; [Dihydrolipoyllysine-residue acetyltransferase] S-acetyldihydrolipoyllysine

This pathway is Citrate cycle (TCA cycle) - Rhagoletis zephyria (snowberry fruit fly).
KEGG pathway rze00020
Class: Metabolism > Carbohydrate metabolism

The citrate cycle (TCA cycle, Krebs cycle) is an important aerobic pathway for the final steps of the oxidation of carbohydrates and fatty acids. The cycle starts with acetyl-CoA, the activated form of acetate, derived from glycolysis and pyruvate oxidation for carbohydrates and from beta oxidation of fatty acids. The two-carbon acetyl group in acetyl-CoA is transferred to the four-carbon compound of oxaloacetate to form the six-carbon compound of citrate. In a series of reactions two carbons in citrate are oxidized to CO2 and the reaction pathway supplies NADH for use in the oxidative phosphorylation and other metabolic processes. The pathway also supplies important precursor metabolites including 2-oxoglutarate. At the end of the cycle the remaining four-carbon part is transformed back to oxaloacetate. According to the genome sequence data, many organisms seem to lack genes for the full cycle, but contain genes for specific segments.

## Modules complete in this genome
Citrate cycle, first carbon oxidation, oxaloacetate => 2-oxoglutarate (M00010)
Citrate cycle, second carbon oxidation, 2-oxoglutarate => oxaloacetate (M00011)
Gluconeogenesis, oxaloacetate => fructose-6P (M00003)
Citrate cycle (TCA cycle, Krebs cycle) (M00009)
Pyruvate oxidation, pyruvate => acetyl-CoA (M00307)

## Related pathways
Glycolysis / Gluconeogenesis; Ascorbate and aldarate metabolism; Fatty acid biosynthesis; Fatty acid elongation; Fatty acid degradation; Oxidative phosphorylation; Arginine biosynthesis; Alanine, aspartate and glutamate metabolism; Valine, leucine and isoleucine degradation; Tyrosine metabolism; D-Amino acid metabolism; Glyoxylate and dicarboxylate metabolism
